MapMan bin: Cell wall organisation > pectin > rhamnogalacturonan II > biosynthesis
Species: Saccharum spontaneum
Database: MapMan bin assignment (PLAZA 5.0)
Identifier: 21.3.3.1
Parent bin: Cell wall organisation > pectin > rhamnogalacturonan II
Child terms with annotated genes: Cell wall organisation > pectin > rhamnogalacturonan II > biosynthesis > 1,3-alpha-D-xylosyltransferase (2); Cell wall organisation > pectin > rhamnogalacturonan II > biosynthesis > 2-keto-3-deoxymanno-octulosonic acid (KDO) biosynthesis (9)

Cell wall organisation > pectin > rhamnogalacturonan II > biosynthesis > 1,3-alpha-D-xylosyltransferase (2):
Sspon.07G0024240-1B Sspon.07G0024240-2D

Cell wall organisation > pectin > rhamnogalacturonan II > biosynthesis > 2-keto-3-deoxymanno-octulosonic acid (KDO) biosynthesis (9):
Sspon.02G0010850-1A, Sspon.07G0021750-3D, Sspon.04G0013500-2D, Sspon.07G0020550-2C, Sspon.04G0034040-1C, Sspon.07G0021750-2C, Sspon.07G0020550-1A, Sspon.07G0021750-1B, Sspon.02G0010850-2C
